Lipoprotein biosynthesis (N-acyl transfer) in Deinococcus irradiatisoli

Class: Protein modification. Proteins placed by automatic annotation (unreviewed entries).

Member: apolipoprotein N-acyltransferase (EC 2.3.1.269). Genes: lnt (DKM44_07880, A0A2Z3JDN2)
  N-terminal S-1,2-diacyl-sn-glyceryl-L-cysteinyl-[lipoprotein] + a glycerophospholipid = N-acyl-S-1,2-diacyl-sn-glyceryl-L-cysteinyl-[lipoprotein] + a 2-acyl-sn-glycero-3-phospholipid + H(+) [RHEA:48228]
